A KEGG organism pathway
Organism: Halostagnicola larsenii (Prokaryotes > Archaea > Methanobacteriota > Halostagnicola)
Genes are placed on KEGG's reference pathway by orthology. The organism may not use every step.

## Reactions
* L-Aspartate => 4-Phospho-L-aspartate. ATP + L-Aspartate <=> ADP + 4-Phospho-L-aspartate (R00480, EC 2.7.2.4). Catalysed by aspartate kinase: HALLA_19280.
* Pyruvate + L-Aspartate 4-semialdehyde => (2S,4S)-4-Hydroxy-2,3,4,5-tetrahydrodipicolinate. L-Aspartate 4-semialdehyde + Pyruvate <=> (2S,4S)-4-Hydroxy-2,3,4,5-tetrahydrodipicolinate + H2O (R10147, EC 4.3.3.7). Catalysed by 4-hydroxy-tetrahydrodipicolinate synthase: HALLA_00670, HALLA_02785, HALLA_04330, HALLA_04435, HALLA_08565, HALLA_15425.
* (2S,4S)-4-Hydroxy-2,3,4,5-tetrahydrodipicolinate => 2,3,4,5-Tetrahydrodipicolinate. 2,3,4,5-Tetrahydrodipicolinate + NAD+ + H2O <=> (2S,4S)-4-Hydroxy-2,3,4,5-tetrahydrodipicolinate + NADH + H+ (R04198, EC 1.17.1.8). Catalysed by 4-hydroxy-tetrahydrodipicolinate reductase: HALLA_08560.
* (2S,4S)-4-Hydroxy-2,3,4,5-tetrahydrodipicolinate => 2,3,4,5-Tetrahydrodipicolinate. 2,3,4,5-Tetrahydrodipicolinate + NADP+ + H2O <=> (2S,4S)-4-Hydroxy-2,3,4,5-tetrahydrodipicolinate + NADPH + H+ (R04199, EC 1.17.1.8). Catalysed by 4-hydroxy-tetrahydrodipicolinate reductase: HALLA_08560.

## Other genes on the map
* HALLA_12550: aspartate-semialdehyde dehydrogenase [K00133; EC 1.2.1.11]

## Compounds on the reference map, across all species
S-Adenosyl-L-methionine; Pyruvate; L-Aspartate; Sulfate; L-Arginine; L-Serine; L-Tyrosine; L-Threonine; Adenylyl sulfate; L-Aspartate 4-semialdehyde; Isonocardicin A; 3-(4-Hydroxyphenyl)pyruvate; Nocardicin E; Nocardicin A; 4-Phospho-L-aspartate; (S)-4-Hydroxymandelate; 4-Hydroxyphenylglyoxylate; 2,3,4,5-Tetrahydrodipicolinate; N-Acetyl-L-2-amino-6-oxopimelate; L-4-Hydroxyphenylglycine; SQ 26180; Nocardicin C; Isonocardicin C; Nocardicin G; (2S,4S)-4-Hydroxy-2,3,4,5-tetrahydrodipicolinate; C20911; C20912; C20913; C20914; C20915; C20916; Tabtoxin; Tabtoxinine-beta-lactam; Isotabtoxin; Tabtoxinine-delta-lactam; N1-Acetyl-tabtoxinine-beta-lactam; Sulfazecin; MM 42842; 3alpha-Hydroxy-3-aminoacylmonobactamic acid

Name of this pathway: Monobactam biosynthesis - Halostagnicola larsenii
KEGG pathway hlr00261
Class: Metabolism > Biosynthesis of other secondary metabolites

Monobactams are beta-lactam antibiotics containing a monocyclic beta-lactam nucleus, which is structurally different from penicillin and cephalosporin core structures with another fused ring. This diagram shows biosynthesis of nocardicin A, a naturally occurring monobactam, via the pentapeptide formed by condensation of L-4-hydroxyphenylglycine (L-pHPG), L-arginine and L-serine. Other naturally occurring monobactams are also shown but the biosynthetic pathway is not yet fully characterized. Sulfazecin and other 3-aminomonobactamic acid derivatives are derived from serine or threonine, and tabtoxinine-beta-lactam is a phytotoxin. Aztreonam, a synthetic monobactam originally isolated as SQ 26,180 from Chromobacterium violaceum, is the first clinically used monobactam.

## Related pathways
* Alanine, aspartate and glutamate metabolism; Glycine, serine and threonine metabolism; Lysine biosynthesis; Phenylalanine, tyrosine and tryptophan biosynthesis
